geranylgeranyldiphosphate biosynthesis II (plastidic)

Organism: Sorghum bicolor
Source: SorghumCyc 1.0.1 (computationally predicted pathway/genome database)

Reaction steps:
1. dimethylallyl-PP + Δ3-isopentenyl-PP => diphosphate + geranyl-PP (EC 2.5.1.1; GPPSYN-RXN)
   enzyme: farnesyl pyrophosphate synthetase, putative, expressed, encoded by Sb03g032280.1 (SB03G032280.1), Sb09g027190.1 (SB09G027190.1)
   enzyme: prenyltransferase, encoded by Sb0012s014620.1 (SB0012S014620.1), Sb10g026363.1 (SB10G026363.1), Sb10g020018.1 (SB10G020018.1), Sb10g020014.1 (SB10G020014.1), Sb10g010720.1 (SB10G010720.1), Sb08g019433.1 (SB08G019433.1), Sb08g010830.1 (SB08G010830.1), Sb08g009530.1 (SB08G009530.1), Sb08g009520.1 (SB08G009520.1), Sb08g008675.1 (SB08G008675.1), Sb06g029685.1 (SB06G029685.1), Sb05g008466.1 (SB05G008466.1), Sb05g001630.1 (SB05G001630.1), Sb04g038180.1 (SB04G038180.1), Sb04g027170.1 (SB04G027170.1), Sb04g025460.1 (SB04G025460.1), Sb04g018075.1 (SB04G018075.1), Sb03g043540.1 (SB03G043540.1), Sb03g043530.1 (SB03G043530.1), Sb02g022560.1 (SB02G022560.1), Sb01g045820.1 (SB01G045820.1), Sb01g044560.1 (SB01G044560.1), Sb01g009436.1 (SB01G009436.1)
   enzyme: dimethylallyltranstransferase, encoded by Sb0011s005450.1 (SB0011S005450.1), Sb10g027240.1 (SB10G027240.1), Sb09g029730.1 (SB09G029730.1), Sb07g005530.1 (SB07G005530.1)
   enzyme: farnesyl pyrophosphate synthetase 1, mitochondrial precursor, putative, expressed, encoded by Sb06g031320.1 (SB06G031320.1)
2. geranyl-PP + Δ3-isopentenyl-PP => diphosphate + trans, trans-farnesyl diphosphate (EC 2.5.1.10; FPPSYN-RXN)
   enzyme: prenyltransferase, encoded by Sb0012s014620.1 (SB0012S014620.1), Sb10g026363.1 (SB10G026363.1), Sb10g020018.1 (SB10G020018.1), Sb10g020014.1 (SB10G020014.1), Sb10g010720.1 (SB10G010720.1), Sb08g019433.1 (SB08G019433.1), Sb08g010830.1 (SB08G010830.1), Sb08g009530.1 (SB08G009530.1), Sb08g009520.1 (SB08G009520.1), Sb08g008675.1 (SB08G008675.1), Sb06g029685.1 (SB06G029685.1), Sb05g008466.1 (SB05G008466.1), Sb05g001630.1 (SB05G001630.1), Sb04g038180.1 (SB04G038180.1), Sb04g027170.1 (SB04G027170.1), Sb04g025460.1 (SB04G025460.1), Sb04g018075.1 (SB04G018075.1), Sb03g043540.1 (SB03G043540.1), Sb03g043530.1 (SB03G043530.1), Sb02g022560.1 (SB02G022560.1), Sb01g045820.1 (SB01G045820.1), Sb01g044560.1 (SB01G044560.1), Sb01g009436.1 (SB01G009436.1)
   enzyme: geranyltranstransferase, encoded by Sb09g027190.1 (SB09G027190.1), Sb06g031320.1 (SB06G031320.1), Sb03g032280.1 (SB03G032280.1)
3. Δ3-isopentenyl-PP + trans, trans-farnesyl diphosphate => geranylgeranyl diphosphate + diphosphate (EC 2.5.1.29; FARNESYLTRANSTRANSFERASE-RXN)
   enzyme: geranylgeranyl pyrophosphate synthetase, chloroplast precursor, putative, expressed, encoded by Sb03g009380.1 (SB03G009380.1), Sb02g037510.1 (SB02G037510.1)
   enzyme: farnesyltranstransferase, encoded by Sb03g034000.1 (SB03G034000.1), Sb02g029780.1 (SB02G029780.1)

Genes (34): Sb03g032280.1, Sb0012s014620.1, Sb0011s005450.1, Sb10g027240.1, Sb10g026363.1, Sb10g020018.1, Sb10g020014.1, Sb10g010720.1, Sb09g029730.1, Sb08g019433.1, Sb08g010830.1, Sb08g009530.1, Sb08g009520.1, Sb08g008675.1, Sb07g005530.1, Sb06g029685.1, Sb05g008466.1, Sb05g001630.1, Sb04g038180.1, Sb04g027170.1, Sb04g025460.1, Sb04g018075.1, Sb03g043540.1, Sb03g043530.1, Sb02g022560.1, Sb01g045820.1, Sb01g044560.1, Sb01g009436.1, Sb09g027190.1, Sb06g031320.1, Sb03g009380.1, Sb02g037510.1, Sb03g034000.1, Sb02g029780.1

Identifier: PWY-5121
Synonyms: GGPP biosynthesis II (plastidic)
Pathway class: Diterpenoids; Hemiterpenes
Linked pathways: delta -> 3 -> -isopentenyl-pp -> methylerythritol phosphate pathway; geranylgeranyl diphosphate -> superpathway of diterpene resin acids biosynthesis -> phytyl-PP biosynthesis -> diterpene phytoalexins precursors biosynthesis -> ent-kaurene biosynthesis -> carotenoid biosynthesis
Expected taxonomic range: Viridiplantae
Evidence: computational
